Organism: Haloplanus vescus. Proteins placed by automatic annotation (unreviewed entries).

Sub-pathway: L-tryptophan from chorismate
Step 1 of 5: anthranilate synthase (EC 4.1.3.27). Genes: SAMN04488065_1676 (A0A1H3Y700), trpE (SAMN04488065_1977, A0A1H3YNP4)
  chorismate + L-glutamine = anthranilate + pyruvate + L-glutamate + H(+) [RHEA:21732]
Step 2 of 5: anthranilate phosphoribosyltransferase (EC 2.4.2.18). Genes: trpD (SAMN04488065_1975, A0A1H3YMJ4)
  N-(5-phospho-beta-D-ribosyl)anthranilate + diphosphate = 5-phospho-alpha-D-ribose 1-diphosphate + anthranilate [RHEA:11768]
Step 3 of 5: phosphoribosylanthranilate isomerase (EC 5.3.1.24). Genes: trpF (SAMN04488065_1976, A0A1H3YML1)
  N-(5-phospho-beta-D-ribosyl)anthranilate = 1-(2-carboxyphenylamino)-1-deoxy-D-ribulose 5-phosphate [RHEA:21540]
Step 4 of 5: indole-3-glycerol-phosphate synthase (EC 4.1.1.48). Genes: trpC (SAMN04488065_1015, A0A1H3WRC8)
  1-(2-carboxyphenylamino)-1-deoxy-D-ribulose 5-phosphate + H(+) = (1S,2R)-1-C-(indol-3-yl)glycerol 3-phosphate + CO2 + H2O [RHEA:23476]
Step 5 of 5: tryptophan synthase (EC 4.2.1.20). Genes: trpB (SAMN04488065_0481, A0A1H3W3K0), trpB (SAMN04488065_1014, A0A1H3WNL9), trpA (SAMN04488065_1013, A0A1H3WP27)
  (1S,2R)-1-C-(indol-3-yl)glycerol 3-phosphate + L-serine = D-glyceraldehyde 3-phosphate + L-tryptophan + H2O [RHEA:10532]

Not placed at a step:
Member: isochorismate synthase (EC 5.4.4.2). Genes: SAMN04488065_0355 (A0A1H3VX05)
  chorismate = isochorismate [RHEA:18985]

Pathway: L-tryptophan biosynthesis (amino-acid biosynthesis) in Haloplanus vescus.
